One subsystem of AGORA2 Lachnospiraceae nov ERR2221344, a genome-scale metabolic model of Lachnospiraceae nov ERR2221344, version 2.01: 6 reactions and 6 genes.
Reactions are grouped by the subsystem they have in other AGORA2 strains.

1. hydroxyethylthiazole kinase, EC 2.7.1.50
   4-Methyl-5-(2-hydroxyethyl)-thiazole + ATP -> 4-Methyl-5-(2-phosphoethyl)-thiazole + ADP + H+  (cytoplasm)
   Genes: ERR2221344.contigs.RAST.CDS.2098
   MetaNetX MNXR2946

2. thiamine-phosphate diphosphorylase, EC 2.5.1.3
   2-Methyl-4-amino-5-hydroxymethylpyrimidine diphosphate + 4-Methyl-5-(2-phosphoethyl)-thiazole + H+ -> Diphosphate + Thiamin monophosphate  (cytoplasm)
   Genes: ERR2221344.contigs.RAST.CDS.2099
   MetaNetX MNXR55960

3. hydroxymethylpyrimidine kinase (ATP), EC 2.7.1.49
   4-Amino-5-hydroxymethyl-2-methylpyrimidine + ATP -> 4-Amino-2-methyl-5-phosphomethylpyrimidine + ADP + H+  (cytoplasm)
   Genes: ERR2221344.contigs.RAST.CDS.2101
   MetaNetX MNXR2985

4. phosphomethylpyrimidine kinase, EC 2.7.4.7
   4-Amino-2-methyl-5-phosphomethylpyrimidine + ATP -> 2-Methyl-4-amino-5-hydroxymethylpyrimidine diphosphate + ADP  (cytoplasm)
   Genes: ERR2221344.contigs.RAST.CDS.2101
   MetaNetX MNXR69768

5. thiazole phosphate synthesis
   ATP + L-cysteine + 1-deoxy-D-xylulose 5-phosphate + L-tyrosine -> 4-Hydroxy-benzyl alcohol + 4-Methyl-5-(2-phosphoethyl)-thiazole + L-alanine + AMP + CO2 + H2O + H+ + Diphosphate  (cytoplasm)
   Genes: unknown genes and (ERR2221344.contigs.RAST.CDS.2328 or ERR2221344.contigs.RAST.CDS.1130) and unknown genes
   MetaNetX MNXR69971

6. Thiamin Pyrophosphokinase (Ec 2.7.6.2)
   ATP + Thiamin -> AMP + H+ + Thiamine diphosphate  (cytoplasm)
   Genes: ERR2221344.contigs.RAST.CDS.1257
   KEGG R00619; MetaNetX MNXR104886

Subsystem: Thiamine metabolism